Purine and Pyrimidine Biosynthesis in Legionella oakridgensis ATCC 33761 DSM 21215 ATCC 33761 DSM 21215 OR 10
Subsystem of EMBL GEMs Legionella oakridgensis ATCC 33761 DSM 21215 ATCC 33761 DSM 21215 OR 10, a genome-scale metabolic model of Legionella oakridgensis ATCC 33761 DSM 21215 ATCC 33761 DSM 21215 OR 10. It holds 16 reactions and 10 genes.
The model file names no subsystems; reactions are grouped by the subsystem or pathway that their identifiers have in BiGG, VMH, KEGG or MetaCyc, so a group may be only a fragment of its pathway.

1. Aminoimidazole riboside kinase
   ATP + Aminoimidazole-riboside => ADP + 5-amino-1-(5-phospho-D-ribosyl)imidazole + H+  (cytosol)

2. Aspartate carbamoyltransferase, EC 2.1.3.2
   L-Aspartate + Carbamoyl phosphate => N-Carbamoyl-L-aspartate + H+ + Phosphate  (cytosol)
   Genes: WP_042239357.1

3. Dihydroorotase, EC 3.5.2.3
   (S)-Dihydroorotate + H2O <=> N-Carbamoyl-L-aspartate + H+  (cytosol)
   Genes: WP_042238592.1

4. Dihydoorotic acid dehydrogenase (quinone8)
   (S)-Dihydroorotate + Ubiquinone-8 => Orotate + Ubiquinol-8  (cytosol)
   Genes: WP_025386205.1

5. Orotate phosphoribosyltransferase, EC 2.4.2.10
   Orotidine 5'-phosphate + Diphosphate <=> Orotate + 5-Phospho-alpha-D-ribose 1-diphosphate  (cytosol)

6. Dihydroorotic acid (menaquinone-8)
   (S)-Dihydroorotate + Menaquinone 8 => Menaquinol 8 + Orotate  (cytosol)
   Genes: WP_025386205.1

7. Dihydoorotic acid dehydrogenase  irreversible, EC 1.3.99.11
   (S)-Dihydroorotate + O2 => Hydrogen peroxide + Orotate  (cytosol)
   Genes: WP_025386205.1

8. GMP reductase, EC 1.7.1.7
   GMP + 2 H+ + NADPH => IMP + NADP+ + Ammonium  (cytosol)
   Genes: WP_025386619.1

9. Adenylosuccinate synthase, EC 6.3.4.4
   L-Aspartate + GTP + IMP => N6-(1,2-Dicarboxyethyl)-AMP + GDP + 2 H+ + Phosphate  (cytosol)
   Genes: WP_025385179.1

10. Adenylsuccinate lyase, EC 4.3.2.2
   N6-(1,2-Dicarboxyethyl)-AMP <=> AMP + Fumarate  (cytosol)
   Genes: WP_025385463.1

11. Adenylosuccinate lyase, EC 4.3.2.2
   (S)-2-[5-Amino-1-(5-phospho-D-ribosyl)imidazole-4-carboxamido]succinate <=> 5-Amino-1-(5-Phospho-D-ribosyl)imidazole-4-carboxamide + Fumarate  (cytosol)
   Genes: WP_025385463.1

12. Phosphoribosylaminoimidazolecarboxamide formyltransferase, EC 2.1.2.3
   10-Formyltetrahydrofolate + 5-Amino-1-(5-Phospho-D-ribosyl)imidazole-4-carboxamide <=> 5-Formamido-1-(5-phospho-D-ribosyl)imidazole-4-carboxamide + 5,6,7,8-Tetrahydrofolate  (cytosol)
   Genes: WP_025385366.1

13. IMP cyclohydrolase, EC 3.5.4.10
   H2O + IMP <=> 5-Formamido-1-(5-phospho-D-ribosyl)imidazole-4-carboxamide  (cytosol)
   Genes: WP_025385366.1

14. IMP dehydrogenase, EC 1.1.1.205
   H2O + IMP + NAD+ => H+ + NADH + Xanthosine 5'-phosphate  (cytosol)
   Genes: WP_025385634.1 or WP_025385825.1 or WP_025386619.1

15. Orotidine-5'-phosphate decarboxylase, EC 4.1.1.23
   H+ + Orotidine 5'-phosphate => CO2 + UMP  (cytosol)
   Genes: WP_025385878.1

16. Phosphoribosylaminoimidazolesuccinocarboxamide synthase, EC 6.3.2.6
   5-amino-1-(5-phospho-D-ribosyl)imidazole-4-carboxylate + L-Aspartate + ATP => (S)-2-[5-Amino-1-(5-phospho-D-ribosyl)imidazole-4-carboxamido]succinate + ADP + H+ + Phosphate  (cytosol)